Organism: Bacillus zhangzhouensis. Proteins placed by automatic annotation (unreviewed entries).

Sub-pathway: D-glyceraldehyde 3-phosphate and glycerone phosphate from D-glucose
Step 2 of 4: glucose-6-phosphate isomerase (EC 5.3.1.9). Genes: pgi (BA70_01610, A0A081LGD9)
  alpha-D-glucose 6-phosphate = beta-D-fructose 6-phosphate [RHEA:11816]
Step 3 of 4: 6-phosphofructokinase (EC 2.7.1.11). Genes: pfkA (BA70_18995, A0A081LBP2)
  beta-D-fructose 6-phosphate + ATP = beta-D-fructose 1,6-bisphosphate + ADP + H(+) [RHEA:16109]

Sub-pathway: D-glyceraldehyde 3-phosphate from glycerone phosphate
Step 1 of 1: triose-phosphate isomerase (EC 5.3.1.1). Genes: tpiA (BA70_00425, A0A081LFR4)
  D-glyceraldehyde 3-phosphate = dihydroxyacetone phosphate [RHEA:18585]

Sub-pathway: pyruvate from D-glyceraldehyde 3-phosphate
Step 2 of 5: phosphoglycerate kinase (EC 2.7.2.3). Genes: pgk (BA70_00420, A0A081LFR3)
  (2R)-3-phosphoglycerate + ATP = (2R)-3-phospho-glyceroyl phosphate + ADP [RHEA:14801]
Step 3 of 5: phosphoglycerate mutase (2,3-diphosphoglycerate-dependent) (EC 5.4.2.11); phosphoglycerate mutase (2,3-diphosphoglycerate-independent) (EC 5.4.2.12). Genes: gpmI (BA70_00430, A0A081LFR5)
  (2R)-2-phosphoglycerate = (2R)-3-phosphoglycerate [RHEA:15901]
Step 4 of 5: phosphopyruvate hydratase (EC 4.2.1.11). Genes: eno (BA70_00435, A0A081LFR6)
  (2R)-2-phosphoglycerate = phosphoenolpyruvate + H2O [RHEA:10164]
Step 5 of 5: pyruvate kinase (EC 2.7.1.40). Genes: BA70_18990 (A0A081LBP1)
  pyruvate + ATP = phosphoenolpyruvate + ADP + H(+) [RHEA:18157]

Pathway: glycolysis (carbohydrate degradation) in Bacillus zhangzhouensis.
